Protein translocation > nucleus > nucleocytoplasmic transport > cargo receptor activities > import karyopherin (IMB2)
Fragaria vesca, MapMan bin assignment (PLAZA 5.0)

Identifier: 23.5.1.2.3
Parent bin: Protein translocation > nucleus > nucleocytoplasmic transport > cargo receptor activities

Genes assigned to this bin (1):
- FvH4_2g15650
